# Autophagy - animal - Aphis gossypii (cotton aphid)
KEGG pathway ags04140
Organism: Aphis gossypii (cotton aphid) (Eukaryotes > Animals > Insects > other Insecta)
The steps and any description are KEGG's general ones. This genome's genes are matched to them by orthology.
Class: Cellular Processes > Transport and catabolism

Interactions and regulation (reference wiring, genes placed by orthology)
Key: -> activation, -| inhibition, => induced expression, =| repressed expression, --- binding, -+- dissociation, ..> indirect effect, -/- lost interaction, ... state change.
114120744 [INS]/114127532 [INS] -> 114131651 [IRS1]
114120744 [INS]/114127532 [INS] -> Ras85D/Ras64B/114120874 [MRAS] (indirect effect)
114131651 [IRS1] -> Pi3K92E/114129704 [PIK3R1_2_3]
Pi3K92E/114129704 [PIK3R1_2_3] -> Phosphatidylinositol-3,4,5-trisphosphate (phosphorylation)
Phosphatidylinositol-3,4,5-trisphosphate -> Pdk1
Pdk1 -> Akt (phosphorylation)
Akt -| the complex of gig + Tsc1 (phosphorylation)
the complex of gig + Tsc1 -| 114125674 [RHEB]/114125677 [RHEB]
114125674 [RHEB]/114125677 [RHEB] -> the complex of raptor + Tor + Lst8
the complex of raptor + Tor + Lst8 -> Tap42
the complex of raptor + Tor + Lst8 -| Atg1; 114125993 [ATG13] (phosphorylation)
Tap42 -> mts
mts -| Atg1 (dephosphorylation)
Atg1 -> 114124331 [ATG2]; Atg17; 114125993 [ATG13]; Atg6 (phosphorylation)
Atg1 -> Atg14
Atg1 --- Atg101
114125993 [ATG13] -> Atg9; Atg14; 114124597 [VMP1]
114125993 [ATG13] --- Atg17; Atg101
Atg17 -> Atg16
114124597 [VMP1] -> Atg6
Atg6 -> Pi3K59F
Pi3K59F -> 1-Phosphatidyl-D-myo-inositol (phosphorylation)
Atg14 --- Atg6
114124331 [ATG2] --- 114120581 [WDR45]/114121976 [WDR45]
114120581 [WDR45]/114121976 [WDR45] -> Atg16
Ras85D/Ras64B/114120874 [MRAS] -> Pdk1 (indirect effect)
Pten -| Phosphatidylinositol-3,4,5-trisphosphate (dephosphorylation)
Dsor1 -> rl (phosphorylation)
rl -> the complex of gig + Tsc1 (phosphorylation)
Rab39/114118984 [RAB8A] --- GDP
Rab39/114118984 [RAB8A] --- GTP
114121136 [HIF1A] -> BNIP3 (indirect effect)
BNIP3 -| 114125674 [RHEB]/114125677 [RHEB]
114124706 [PRKCD] -> bsk
the complex of RagA-B/114130885 [RRAGA_B] + RagC-D -> the complex of raptor + Tor + Lst8
Lst8 --- Tor
114125453 [STK11] -> AMPKalpha (phosphorylation)
AMPKalpha -> the complex of gig + Tsc1 (phosphorylation)
AMPKalpha -| raptor (phosphorylation)
raptor --- Tor
114119073 [CAMKK2] -> AMPKalpha (phosphorylation)
114123134 [MAP3K7] -> AMPKalpha (phosphorylation)
Pka-C1 group (Pka-C1, 114126495 [PKA], 114128736 [PKA], 114129426 [PKA]) -| AMPKalpha; Atg1; 114125993 [ATG13]; 114133115 [GABARAP] (phosphorylation)
Itpr -| Atg6
114120558 [TRAF6] -> Atg1 (ubiquitination)
Syx17 -> Atg14
EndoB -> Uvrag; Atg9
Uvrag -| Atg14 (indirect effect)
Uvrag -> Rubicon; Atg6
Rubicon -| Pi3K59F (indirect effect)
Ire1 -> bsk (indirect effect)
Gcn2 -> eIF2alpha (phosphorylation)
114122678 [DAPK] -> Atg6 (phosphorylation)
Dsp1 -> Atg6
Vps15 -> Pi3K59F
114124124 [MTMR3_4] -| 1-Phosphatidyl-1D-myo-inositol 3-phosphate (dephosphorylation)
1-Phosphatidyl-1D-myo-inositol 3-phosphate -> 114120581 [WDR45]/114121976 [WDR45]; 114123848 [ZFYVE1]
EDTP -| 1-Phosphatidyl-1D-myo-inositol 3-phosphate (dephosphorylation)
Atg7 -> Atg12; 114133115 [GABARAP]
Atg12 --- Atg5
Atg10 -> Atg12
Atg16 --- the complex of Atg5 + Atg12
the complex of Atg12 + Atg5 + Atg16 -> 114119647 [ATG3]/114131721 [ATG3]
the complex of Atg12 + Atg5 + Atg16 -> 114133115 [GABARAP] (indirect effect)
114119647 [ATG3]/114131721 [ATG3] -> 114133115 [GABARAP]
114121015 [ATG4] -> 114133115 [GABARAP]
Phosphatidylethanolamine --- 114133115 [GABARAP]
114133115 [GABARAP] --- bchs
bchs --- RpL40 group (RpL40, 114128561 [RP-S27Ae], 126548878 [RP-S27Ae], 114120861 [UBB_C], 114124974 [UBB_C])
Syx17 --- Snap29
Ykt6 --- Snap29
Snap29 --- Syx7
114133115 [GABARAP] --- 114125710 [EPG5]; Plekhm1; Vps11 group (Vps11, Vps16A, dor, car, Vps39, lt); Grasp65
114125710 [EPG5] --- 114122618 [RAB7A]/114122637 [RAB7A]
Vps11 group --- 114122618 [RAB7A]/114122637 [RAB7A]
Plekhm1 --- 114122618 [RAB7A]/114122637 [RAB7A]

Genes
114120744: LIRP [K04526]
114127532: bombyxin C-1-like [K04526]
114131651: insulin receptor substrate 1-like isoform X1 [K16172]
Pi3K92E (114130020): phosphatidylinositol 4,5-bisphosphate 3-kinase catalytic subunit delta isoform [K00922; EC 2.7.1.153]
114129704: phosphatidylinositol 3-kinase regulatory subunit gamma-like [K02649]
Pdk1 (114125591): 3-phosphoinositide-dependent protein kinase 1 isoform X1 [K06276; EC 2.7.11.1]
Akt (114129076): RAC serine/threonine-protein kinase [K04456; EC 2.7.11.1]
Pten (114128348): phosphatidylinositol 3,4,5-trisphosphate 3-phosphatase and dual-specificity protein phosphatase PTEN isoform X1 [K01110; EC 3.1.3.16, 3.1.3.48, 3.1.3.67]
Ras85D (114121282): GTPase HRas [K07827]
114120874: ras-related protein M-Ras-like [K07831]
Ras64B (114119512): ras-like protein 2 [K07830]
Dsor1 (114126955): dual specificity mitogen-activated protein kinase kinase dSOR1 [K04368; EC 2.7.12.2]
rl (114126775): mitogen-activated protein kinase 1 [K04371; EC 2.7.11.24]
114121136: hypoxia-inducible factor 1-alpha-like [K08268]
gig (114124673): tuberin isoform X1 [K07207]
Tsc1 (114132822): hamartin isoform X1 [K07206]
BNIP3 (114123422): BCL2/adenovirus E1B 19 kDa protein-interacting protein 3 [K15464]
114125674: GTP-binding protein Rheb homolog [K07208]
114125677: GTP-binding protein Rheb homolog isoform X1 [K07208]
raptor (114120868): regulatory-associated protein of mTOR isoform X1 [K07204]
Tor (114123865): serine/threonine-protein kinase mTOR [K07203; EC 2.7.11.1]
Lst8 (114119945): target of rapamycin complex subunit lst8 [K08266]
Tap42 (114131046): immunoglobulin-binding protein 1 [K17606]
mts (114123131): serine/threonine-protein phosphatase 2A catalytic subunit alpha isoform [K04382; EC 3.1.3.16]
Atg1 (114129577): serine/threonine-protein kinase unc-51 [K08269; EC 2.7.11.1]
114125993: autophagy-related protein 13 homolog isoform X1 [K08331]
Atg101 (126548827): autophagy-related protein 101 [K19730]
Atg17 (114130096): RB1-inducible coiled-coil protein 1 isoform X1 [K17589]
114124331: autophagy-related protein 2 homolog B isoform X1 [K17906]
114120581: WD repeat domain phosphoinositide-interacting protein 3 [K22991]
114121976: WD repeat domain phosphoinositide-interacting protein 4-like [K22991]
Atg9 (114128213): autophagy-related protein 9A [K17907]
114118984: ras-related protein Rab-8A isoform X1 [K07901]
Rab39 (114122473): ras-related protein Rab-39B [K07925]
IKKepsilon (114121351): serine/threonine-protein kinase TBK1 [K05410; EC 2.7.11.10]
114125278: LOW QUALITY PROTEIN: ras-related protein Rab-1A [K07874]
RagA-B (114124709): ras-related GTP-binding protein A [K16185]
114130885: ras-related GTP-binding protein A-like [K16185]
RagC-D (114120471): ras-related GTP-binding protein C [K16186]
114125453: serine/threonine-protein kinase STK11-like [K07298; EC 2.7.11.1]
AMPKalpha (114126494): 5'-AMP-activated protein kinase catalytic subunit alpha-2 [K07198; EC 2.7.11.31]
Pka-C1 (114126142): cAMP-dependent protein kinase catalytic subunit 1 [K04345; EC 2.7.11.11]
114126495: cAMP-dependent protein kinase catalytic subunit beta-like [K04345; EC 2.7.11.11]
114128736: cAMP-dependent protein kinase catalytic subunit beta-like [K04345; EC 2.7.11.11]
114129426: cAMP-dependent protein kinase catalytic subunit beta-like isoform X1 [K04345; EC 2.7.11.11]
114124706: protein kinase 3 isoform X1 [K06068; EC 2.7.11.13]
bsk (114128352): stress-activated protein kinase JNK isoform X2 [K04440; EC 2.7.11.24]
Atg6 (114129018): beclin-1-like protein [K08334]
Vps15 (114130478): phosphoinositide 3-kinase regulatory subunit 4 isoform X1 [K08333; EC 2.7.11.1]
Pi3K59F (114123453): phosphatidylinositol 3-kinase catalytic subunit type 3 [K00914; EC 2.7.1.137]
Atg14 (114122704): beclin 1-associated autophagy-related key regulator isoform X1 [K17889]
114120558: TNF receptor-associated factor 6-like [K03175; EC 2.3.2.27]
114124597: vacuole membrane protein 1-like [K21248]
Syx17 (114130800): syntaxin-17 [K08491]
Uvrag (114132798): UV radiation resistance-associated protein [K21249]
EndoB (114130835): endophilin-B2 [K11248]
Rubicon (114131720): run domain Beclin-1-interacting and cysteine-rich domain-containing protein [K19330]
114119073: calcium/calmodulin-dependent protein kinase kinase 1 isoform X1 [K07359; EC 2.7.11.17]
114123134: mitogen-activated protein kinase kinase kinase 7-like [K04427; EC 2.7.11.25]
Ire1 (114125862): serine/threonine-protein kinase/endoribonuclease IRE2 [K08852; EC 2.7.11.1, 3.1.26.-]
Itpr (114123271): LOW QUALITY PROTEIN: inositol 1,4,5-trisphosphate receptor [K04958]
114122678: death-associated protein kinase 1-like isoform X1 [K08803; EC 2.7.11.1]
Dsp1 (114122406): high mobility group protein DSP1 [K10802]
Gcn2 (114127538): eIF-2-alpha kinase GCN2 [K16196; EC 2.7.11.1]
eIF2alpha (114130804): eukaryotic translation initiation factor 2 subunit 1 [K03237]
114124124: myotubularin-related protein 3 isoform X1 [K18082; EC 3.1.3.48, 3.1.3.64, 3.1.3.95]
EDTP (114123253): myotubularin-related protein 14 isoform X1 [K18086; EC 3.1.3.64, 3.1.3.95]
114123848: zinc finger FYVE domain-containing protein 1-like [K17603]
Atg12 (114129033): ubiquitin-like protein ATG12 [K08336]
Atg5 (114121515): autophagy protein 5 [K08339]
Atg16 (114125220): autophagy-related protein 16-1 isoform X1 [K17890]
Atg7 (114127683): ubiquitin-like modifier-activating enzyme ATG7 isoform X1 [K08337]
Atg10 (114125031): ubiquitin-like-conjugating enzyme ATG10 isoform X1 [K17888]
114119647: ubiquitin-like-conjugating enzyme ATG3 [K08343]
114131721: ubiquitin-like-conjugating enzyme ATG3 [K08343]
114133115: gamma-aminobutyric acid receptor-associated protein [K08341]
114121015: cysteine protease ATG4B-like isoform X1 [K08342; EC 3.4.22.-]
bchs (114130331): WD repeat and FYVE domain-containing protein 3 isoform X2 [K22262]
RpL40 (114129003): ubiquitin-60S ribosomal protein L40 [K02927]
114128561: uncharacterized protein LOC114128561 [K02977]
126548878: uncharacterized protein LOC126548878 [K02977]
114120861: polyubiquitin-C [K08770]
114124974: polyubiquitin-I [K08770]
Snap29 (114119302): synaptosomal-associated protein 29 [K08509]
Ykt6 (114132688): synaptobrevin homolog YKT6 [K08516]
Syx7 (114129364): syntaxin-7 [K08488]
114125710: ectopic P granules protein 5 homolog isoform X1 [K23883]
Plekhm1 (114125105): pleckstrin homology domain-containing family M member 1 [K23282]
Vps11 (114128576): vacuolar protein sorting-associated protein 11 homolog [K20179]
Vps16A (114127408): vacuolar protein sorting-associated protein 16 homolog [K20180]
dor (114119613): vacuolar protein sorting-associated protein 18 homolog [K20181]
car (114126012): vacuolar protein sorting-associated protein 33A [K20182]
Vps39 (114119401): vam6/Vps39-like protein isoform X1 [K20183]
lt (114119072): vacuolar protein sorting-associated protein 41 homolog [K20184]
Grasp65 (114123827): Golgi reassembly-stacking protein 2 [K26797]
114122618: ras-related protein Rab-7a-like [K07897; EC 3.6.5.2]
114122637: uncharacterized protein LOC114122637 [K07897; EC 3.6.5.2]
114127628: lysosomal aspartic protease-like isoform X1 [K01379; EC 3.4.23.5]
114128319: lysosomal aspartic protease [K01379; EC 3.4.23.5]
114120322: procathepsin L-like [K01365; EC 3.4.22.15]
114124983: procathepsin L [K01365; EC 3.4.22.15]
114118922: cathepsin B-like cysteine proteinase 4 [K01363; EC 3.4.22.1]
114121295: cathepsin B [K01363; EC 3.4.22.1]
114121837: uncharacterized protein LOC114121837 [K01363; EC 3.4.22.1]
114122234: cathepsin B-like cysteine proteinase 3 [K01363; EC 3.4.22.1]
114124769: cathepsin B-like [K01363; EC 3.4.22.1]
114126896: cathepsin B-like [K01363; EC 3.4.22.1]
114126988: cathepsin B [K01363; EC 3.4.22.1]
114127871: cathepsin B-like [K01363; EC 3.4.22.1]
114127875: cathepsin B-like isoform X1 [K01363; EC 3.4.22.1]
114129224: cathepsin B-like cysteine proteinase 3 [K01363; EC 3.4.22.1]
114129225: cathepsin B-like [K01363; EC 3.4.22.1]
114129229: cathepsin B-like [K01363; EC 3.4.22.1]
114129231: cathepsin B-like cysteine proteinase 5 [K01363; EC 3.4.22.1]
114130415: cathepsin B-like cysteine proteinase 3 [K01363; EC 3.4.22.1]
114130418: cathepsin B-like [K01363; EC 3.4.22.1]
114131799: cathepsin B-like cysteine proteinase 5 [K01363; EC 3.4.22.1]
126550501: cathepsin B-like [K01363; EC 3.4.22.1]
126552932: cathepsin B-like [K01363; EC 3.4.22.1]
126552933: cathepsin B-like [K01363; EC 3.4.22.1]
